2'-deoxymugineic acid phytosiderophore biosynthesis

Organism: Prunus persica
Source: PpersicaCyc enzyme list, placed on PMN pathways by enzyme name (computationally predicted pathway/genome database)

Reaction steps:
1. ATP + L-methionine + H2O => S-adenosyl-L-methionine + phosphate + diphosphate (EC 2.5.1.6; S-ADENMETSYN-RXN)
   enzyme: methionine adenosyltransferase, encoded by Prupe.3G004000, Prupe.1G107000, Prupe.6G306200, Prupe.7G128500
2. S-adenosyl-L-methionine => 3 H+ + L-nicotianamine + 3 S-methyl-5'-thioadenosine (EC 2.5.1.43; 2.5.1.43-RXN)
   enzyme: nicotianamine synthase, encoded by Prupe.6G313000, Prupe.1G088200
3. L-nicotianamine + 2-oxoglutarate <=> L-glutamate + 3''-deamino-3''-oxonicotianamine (EC 2.6.1.80; 2.6.1.80-RXN)
   enzyme: nicotianamine transferase, encoded by Prupe.6G099900, Prupe.6G100000
4. 3''-deamino-3''-oxonicotianamine + NAD(P)H + H+ => 2'-deoxymugineate + NAD(P)+ (EC 1.1.1.285; 1.1.1.285-RXN)
   no enzyme is linked to this step in the database

Genes (8): Prupe.3G004000, Prupe.1G107000, Prupe.6G306200, Prupe.7G128500, Prupe.6G313000, Prupe.1G088200, Prupe.6G099900, Prupe.6G100000

Identifier: PWY-5912
Synonyms: DMA biosynthesis; Fe acquisition; iron acquisition; strategy II Fe-acquisition
Pathway class: Siderophore and Metallophore Biosynthesis
Linked pathways: 2'-deoxymugineate -> iron reduction and absorption -> Fe(III)-phytosiderophore transport -> hydroxylated mugineic acid phytosiderophore biosynthesis
Expected taxonomic range: Poaceae
Expected taxonomic range: Poaceae
References: PMID 16926158, 18034312, 15781441, 17951455, 11346963

Summary (from the reference record of this pathway):
Higher plants display different mechanisms of iron absorption the dicots and non-grass monocots extrude both protons and reducing substances from the roots and increase ferric reductases activity in the root plasma membrane in response to Fe deficiency referred to as Strategy I or iron reduction and absorption. The graminaceous monocots or Strategy II plants solubilize Fe by secreting phytosiderophores or mugineate's as seen in Fe(III)-phytosiderophore transport. The uptake is said to be facilitated by a putative transporter for the phytosiderophore-ferric Fe(III)-PS complex without a reduction process. The secreted mugineate's solubilize Fe3+ in the rhizosphere and is reabsorbed as Fe(III)-MA complex into the root plasma membrane [PMID 15781441]. Among the grasses rice is the least efficient in Fe uptake and is prone to Fe deficiency. A mutant isolated with a defective nicotianamine transferase 1 NAAT enzyme exhibited higher Fe accumulation, it is shown that the interruption of MA biosynthesis increases the plant's potential to trigger latent Fe-accumulation systems in rice [PMID 17951455]. NAS and NAATactivities have to increase for a corresponding increase in the secretion of MA's in Fe-deficient plants. Metabolic engineering of these enzymes in Fe-deficient crops is a desired goal in agricultural biotechnology. Hordeum vulgare is resistant to Fe deficiency and most of the genes and corresponding enzymes of mugineate biosynthetic pathway have been isolated and characterized [PMID 11346963]. All these enzymes are expressed in roots of Fe-deficient plants.
